# alpha-Linolenic acid metabolism - Aneurinibacillus soli
KEGG pathway asoc00592
Organism: Aneurinibacillus soli (Prokaryotes > Bacteria > Bacilli > Aneurinibacillus)
Projected from a reference pathway through KEGG orthologs, so not all of it need apply to this organism.
Class: Metabolism > Lipid metabolism

## Reactions
- 3-Oxo-OPC8-CoA => OPC6-CoA. OPC6-CoA + Acetyl-CoA <=> CoA + 3-Oxo-OPC8-CoA (R07891, EC 2.3.1.16). Catalysed by acetyl-CoA acyltransferase: fadA (CB4_02106).
- 3-Oxo-OPC6-CoA => OPC4-CoA. OPC4-CoA + Acetyl-CoA <=> CoA + 3-Oxo-OPC6-CoA (R07895, EC 2.3.1.16). Catalysed by acetyl-CoA acyltransferase: fadA.
- 3-Oxo-OPC4-CoA => (+)-7-Isojasmonic acid CoA. (+)-7-Isojasmonic acid CoA + Acetyl-CoA <=> CoA + 3-Oxo-OPC4-CoA (R07899, EC 2.3.1.16). Catalysed by acetyl-CoA acyltransferase: fadA.
